A KEGG organism pathway
Organism: Agarivorans sp. OAG1 (Prokaryotes > Bacteria > other Gammaproteobacteria > Agarivorans)
Projected from a reference pathway through KEGG orthologs, so not all of it need apply to this organism.

## Reactions
  4-Hydroxy-2-oxopentanoate => Pyruvate + Acetaldehyde. Acetaldehyde + Pyruvate <=> 4-Hydroxy-2-oxopentanoate (R00750, EC 4.1.3.39). Catalysed by 4-hydroxy 2-oxovalerate aldolase: OAG1_15480.

Name of this pathway: Xylene degradation - Agarivorans sp. OAG1
KEGG pathway agar00622
Class: Metabolism > Xenobiotics biodegradation and metabolism
